EMBL GEMs Enterococcus malodoratus ATCC 43197: Nucleotide Metabolism
Organism: Enterococcus malodoratus ATCC 43197
4 reactions and 4 genes.
The model file names no subsystems; reactions are grouped by the subsystem or pathway that their identifiers have in BiGG, VMH, KEGG or MetaCyc, so a group may be only a fragment of its pathway.

- AMP + Inorganic triphosphate <-> ADP + Diphosphate in the cytosol. Adenylate kinase (Inorganic triphosphate) (EC 2.7.4.3), encoded by PGP85_RS09510 [WP_010742770_1].
- CMP + H+ + H2O -> Ammonium + UMP in the cytosol. CMP deaminase (EC 3.5.4.12), encoded by PGP85_RS05140 [WP_010739108_1].
- ATP + Ammonium + UTP -> ADP + CTP + 2 H+ + Phosphate in the cytosol. CTP synthase  NH3 (EC 6.3.4.2), encoded by WP_010739542.1.
- H+ + H2O + 5-Methylcytosine <-> Ammonium + Thymine in the cytosol. 5-Methylcytosine aminohydrolase (EC 3.5.4.1), encoded by tadA [WP_010743193_1].

Genes: PGP85_RS09510, PGP85_RS05140, WP_010739542.1, tadA